Organism: Manihot esculenta
Source: MapMan bin assignment (MapMan store resource 540)

Genes assigned to this bin (1):
- LOC110612078 (pentatricopeptide repeat-containing protein At5g11310, mitochondrial)

MapMan bin: Phytohormone action > abscisic acid > perception and signalling > perception modulator (SOAR)
Identifier: 11.1.2.7
Parent bin: Phytohormone action > abscisic acid > perception and signalling
